Peptidoglycan recycling in Trinickia violacea

Class: Cell wall biogenesis. Proteins placed by automatic annotation (unreviewed entries).

Member: anhydro-N-acetylmuramic acid kinase (EC 2.7.1.170). Genes: anmK (FAZ95_18730, A0A4P8J0R8)
  1,6-anhydro-N-acetyl-beta-muramate + ATP + H2O = N-acetyl-D-muramate 6-phosphate + ADP + H(+) [RHEA:24952]
Member: N-acetylmuramic acid 6-phosphate etherase (EC 4.2.1.126). Genes: murQ (FAZ95_13370, A0A4P8IRJ5)
  N-acetyl-D-muramate 6-phosphate + H2O = N-acetyl-D-glucosamine 6-phosphate + (R)-lactate [RHEA:26410]
Member: UDP-N-acetylmuramate L-alanyl-gamma-D-glutamyl-meso-2,6-diaminoheptanedioate ligase (EC 6.3.2.45). Genes: mpl (FAZ95_19040, A0A4V1EHQ2)
  UDP-N-acetyl-alpha-D-muramate + L-alanyl-gamma-D-glutamyl-meso-2,6-diaminopimelate + ATP = UDP-N-acetyl-alpha-D-muramoyl-L-alanyl-gamma-D-glutamyl-meso-2,6-diaminopimelate + ADP + phosphate + H(+) [RHEA:29563]
Other members. Genes: nagZ (FAZ95_15645, A0A4V1EHJ2)
